Solute transport > primary active transport > P-type ATPase superfamily > P3 family
Miscanthus sinensis, MapMan bin assignment (PLAZA 5.0)

Identifier: 24.1.2.3
Parent bin: Solute transport > primary active transport > P-type ATPase superfamily
Child terms with annotated genes: Solute transport > primary active transport > P-type ATPase superfamily > P3 family > P3A-type proton-translocating ATPase (AHA) (20)

Solute transport > primary active transport > P-type ATPase superfamily > P3 family > P3A-type proton-translocating ATPase (AHA) (20):
- Misin12G256600
- Misin01G497800
- Misin15G206700
- Misin07G146900
- Misin05G380100
- Misin01G514600
- Misin04G070700
- Misin11G241700
- Misin14G148800
- Misin03G055000
- MisinT113700
- Misin18G073600
- MisinT236400
- Misin01G121900
- Misin01G458900
- Misin06G391500
- Misin13G067200
- Misin19G201500
- Misin18G204300
- Misin02G453100
